Fatty acid biosynthesis in Synechococcus lacustris str. Tous

Class: Lipid metabolism. Proteins placed by automatic annotation (unreviewed entries).

Member: beta-ketoacyl-[acyl-carrier-protein] synthase III (EC 2.3.1.180); branched-chain beta-ketoacyl-[acyl-carrier-protein] synthase (EC 2.3.1.300). Genes: fabH (C7K08_09600, A0A2P7ED06)
  malonyl-[ACP] + acetyl-CoA + H(+) = 3-oxobutanoyl-[ACP] + CO2 + CoA [RHEA:12080]
  2-methylpropanoyl-CoA + malonyl-[ACP] + H(+) = 4-methyl-3-oxopentanoyl-[ACP] + CO2 + CoA [RHEA:42268]
  3-methylbutanoyl-CoA + malonyl-[ACP] + H(+) = 5-methyl-3-oxohexanoyl-[ACP] + CO2 + CoA [RHEA:42272]
  (2S)-2-methylbutanoyl-CoA + malonyl-[ACP] + H(+) = (4S)-4-methyl-3-oxohexanoyl-[ACP] + CO2 + CoA [RHEA:42276]
Member: 3-oxoacyl-[acyl-carrier-protein] reductase (EC 1.1.1.100). Genes: fabG (C7K08_08360, A0A2P7EDQ9)
  a (3R)-hydroxyacyl-[ACP] + NADP(+) = a 3-oxoacyl-[ACP] + NADPH + H(+) [RHEA:17397]
Member: beta-ketoacyl-[acyl-carrier-protein] synthase I (EC 2.3.1.41); beta-ketoacyl-[acyl-carrier-protein] synthase II (EC 2.3.1.179). Genes: fabF (C7K08_05265, A0A2P7EFL8)
  a fatty acyl-[ACP] + malonyl-[ACP] + H(+) = a 3-oxoacyl-[ACP] + holo-[ACP] + CO2 [RHEA:22836]
  (9Z)-hexadecenoyl-[ACP] + malonyl-[ACP] + H(+) = 3-oxo-(11Z)-octadecenoyl-[ACP] + holo-[ACP] + CO2 [RHEA:55040]
Other members. Genes: acpP (C7K08_05260, A0A2P7EFU0), accB (C7K08_02395, A0A2P7EGZ5)
